One subsystem of sjapgem S.japonica carotenoid curated, a genome-scale metabolic model of Saccharina japonica: 4 reactions and 12 genes.

1. fumarase C
   (S)-malate <-> fumarate + H2O  (cytosol)
   Genes: (SJ05770) or (SJ06896)

2. malate dehydrogenase
   NAD+ + (S)-malate <-> oxaloacetate + NADH + H+  (cytosol)
   Genes: (SJ15746) or (SJ05075) or (SJ15523)

3. phosphoenolpyruvate carboxykinase (ATP)
   oxaloacetate + ATP -> CO2 + phosphoenolpyruvate + ADP  (cytosol)
   Genes: SJ14668

4. succinate dehydrogenase
   an electron-transfer quinone + succinate -> an electron-transfer quinol + fumarate  (cytosol)
   Genes: (SJ18770) or (SJ02694) or (SJ02118) or (SJ19480) or (SJ01012) or (SJ17484)

Subsystem: superpathway of glyoxylate cycle and fatty acid degradation